(R)-mevalonate biosynthesis in Thermococcus camini

Class: Metabolic intermediate biosynthesis. Proteins placed by automatic annotation (unreviewed entries).

Sub-pathway: (R)-mevalonate from acetyl-CoA
Step 3 of 3: hydroxymethylglutaryl-CoA reductase (NADPH) (EC 1.1.1.34). Genes: hmgA (TIRI35C_0764, A0A7G2DAA0)
  (R)-mevalonate + 2 NADP(+) + CoA = (3S)-3-hydroxy-3-methylglutaryl-CoA + 2 NADPH + 2 H(+) [RHEA:15989]
